(R)-pantothenate biosynthesis in Paramesorhizobium salinisoli

Class: Cofactor biosynthesis. Proteins placed by automatic annotation (unreviewed entries).

Sub-pathway: (R)-pantoate from 3-methyl-2-oxobutanoate
Step 1 of 2: 3-methyl-2-oxobutanoate hydroxymethyltransferase (EC 2.1.2.11). Genes: panB (DUT91_12965, A0A368K5E4)
  (6R)-5,10-methylene-5,6,7,8-tetrahydrofolate + 3-methyl-2-oxobutanoate + H2O = 2-dehydropantoate + (6S)-5,6,7,8-tetrahydrofolate [RHEA:11824]

Sub-pathway: (R)-pantothenate from (R)-pantoate and beta-alanine
Step 1 of 1: pantoate--beta-alanine ligase (AMP-forming) (EC 6.3.2.1). Genes: panC (DUT91_12970, A0A368K1Z5)
  (R)-pantoate + beta-alanine + ATP = (R)-pantothenate + AMP + diphosphate + H(+) [RHEA:10912]
